# Multi-process regulation > Rop-GTPase regulatory system > RopGEF guanine nucleotide exchange factor activities

Organism: Elaeis guineensis
Source: MapMan bin assignment (PLAZA 5.0)

Multi-process regulation > Rop-GTPase regulatory system > RopGEF guanine nucleotide exchange factor activities > exchange factor (PRONE) (10):
- p5.00_sc00014_p0133
- p5.00_sc00050_p0131
- p5.00_sc00426_p0006
- p5.00_sc00093_p0025
- p5.00_sc00147_p0009
- p5.00_sc00159_p0007
- p5.00_sc00116_p0094
- p5.00_sc00084_p0100
- p5.00_sc00097_p0005
- p5.00_sc00013_p0220

Multi-process regulation > Rop-GTPase regulatory system > RopGEF guanine nucleotide exchange factor activities > exchange factor (DHR2) (1):
- p5.00_sc00007_p0165

Multi-process regulation > Rop-GTPase regulatory system > RopGEF guanine nucleotide exchange factor activities > exchange factor (SWAP70) (2):
p5.00_sc00029_p0012, p5.00_sc00165_p0003

Identifier: 27.4.3
Parent bin: Multi-process regulation > Rop-GTPase regulatory system
Child terms with annotated genes: Multi-process regulation > Rop-GTPase regulatory system > RopGEF guanine nucleotide exchange factor activities > exchange factor (PRONE) (10); Multi-process regulation > Rop-GTPase regulatory system > RopGEF guanine nucleotide exchange factor activities > exchange factor (DHR2) (1); Multi-process regulation > Rop-GTPase regulatory system > RopGEF guanine nucleotide exchange factor activities > exchange factor (SWAP70) (2)
